L-serine biosynthesis in Rhodopila globiformis

Class: Amino-acid biosynthesis. Proteins placed by automatic annotation (unreviewed entries).

Sub-pathway: L-serine from 3-phospho-D-glycerate
Step 1 of 3: phosphoglycerate dehydrogenase (EC 1.1.1.95); 2-oxoglutarate reductase (EC 1.1.1.399). Genes: CCS01_21945 (A0A2S6N3Z6)
  (2R)-3-phosphoglycerate + NAD(+) = 3-phosphooxypyruvate + NADH + H(+) [RHEA:12641]
  (R)-2-hydroxyglutarate + NAD(+) = 2-oxoglutarate + NADH + H(+) [RHEA:49612]
Step 2 of 3: phosphoserine transaminase (EC 2.6.1.52). Genes: CCS01_21940 (A0A2S6N410)
  O-phospho-L-serine + 2-oxoglutarate = 3-phosphooxypyruvate + L-glutamate [RHEA:14329]
Step 3 of 3: phosphoserine phosphatase (EC 3.1.3.3). Genes: CCS01_31745 (A0A2S6MTQ6)
  O-phospho-L-serine + H2O = L-serine + phosphate [RHEA:21208]
  O-phospho-D-serine + H2O = D-serine + phosphate [RHEA:24873]
